# Secondary metabolism > terpenoids > isoprenyl diphosphate biosynthesis

Organism: Salvia bowleyana
Source: MapMan bin assignment (PLAZA 5.0)

Secondary metabolism > terpenoids > isoprenyl diphosphate biosynthesis > geranyl diphosphate synthase complex (5):
- SalBow1G3734
- SalBow5G3822
- SalBow5G4393
- SalBow8G0047
- SalBow8G3205

Secondary metabolism > terpenoids > isoprenyl diphosphate biosynthesis > farnesyl diphosphate synthase (2):
- SalBow8G5166
- SalBow8G3570

Secondary metabolism > terpenoids > isoprenyl diphosphate biosynthesis > isoprenyl diphosphate synthase (IDS) (6):
- SalBow5G4393
- SalBow5G0677
- SalBow1G3734
- SalBow8G3205
- SalBow8G0047
- SalBow5G3822

Identifier: 9.1.3
Parent bin: Secondary metabolism > terpenoids
Child terms with annotated genes: Secondary metabolism > terpenoids > isoprenyl diphosphate biosynthesis > geranyl diphosphate synthase complex (5); Secondary metabolism > terpenoids > isoprenyl diphosphate biosynthesis > farnesyl diphosphate synthase (2); Secondary metabolism > terpenoids > isoprenyl diphosphate biosynthesis > isoprenyl diphosphate synthase (IDS) (6)
